Type II secretion/Type IV pili in Niveibacterium microcysteis HC41

Genome GCF_017161445.1 (Betaproteobacteria); 20 of 27 orthologous groups present.

- GspC, Type II secretion system/type IV pili GspC/PulC/PilP protein, contains PDZ domain (COG3031): JY500_RS15065 (WP_206253674.1, 211 aa), JY500_RS19345 (WP_206254239.1, 211 aa)
- GspD, Type II/type III secretion systems/type IV pilus secretin GspD/PulD/PilQ/YscC/InvG/EscC/HrcC,GspD/ SctC family (COG1450): JY500_RS04515 (WP_206255197.1, 638 aa), JY500_RS13920 (WP_206253279.1, 813 aa), JY500_RS15070 (WP_206253675.1, 677 aa)
- GspE, Type II secretion system/type IV pilus assembly ATPase GspE/PulE/PilB (COG2804): JY500_RS04505 (WP_172203518.1, 570 aa), JY500_RS04720 (WP_206255214.1, 783 aa), JY500_RS05895 (WP_206255478.1, 573 aa), JY500_RS13970 (WP_206253309.1, 587 aa), JY500_RS15075 (WP_172197771.1, 490 aa), JY500_RS18955 (WP_206254178.1, 603 aa), JY500_RS21355 (WP_206254539.1, 561 aa)
- GspF, Type II secretion system/type IV pilus membrane platform protein GspF/PulF/PilC (COG1459): JY500_RS04500 (WP_206255195.1, 400 aa), JY500_RS05890 (WP_206255476.1, 410 aa), JY500_RS13965 (WP_206253303.1, 399 aa), JY500_RS15080 (WP_172197768.1, 400 aa), JY500_RS21360 (WP_206254540.1, 389 aa)
- GspL, Type II secretion system/type IV pilus alignment protein GspL/PulL/PilM (COG4972): JY500_RS20325 (WP_206254393.1, 359 aa)
- GspM, Type II secretion system/type IV pilus alignment protein GspM/PulM/PilN (COG3166): JY500_RS20320 (WP_206254392.1, 207 aa)
- GspN, Type II secretion system protein GspN/PulN (COG6001): JY500_RS15120 (WP_206253676.1, 248 aa)
- GspO, Type II secretion system/type IV prepilin peptidase GspO/PulO/PilD (COG1989): JY500_RS05885 (WP_206255475.1, 283 aa)
- GspO, Type II secretion system/type IV prepilin peptidase GspO/PulO/PilD (COG2165): JY500_RS04475 (WP_206255191.1, 242 aa), JY500_RS13945 (WP_206253293.1, 202 aa), JY500_RS13960 (WP_206253302.1, 147 aa), JY500_RS15085 (WP_172197765.1, 146 aa), JY500_RS15090 (WP_172197762.1, 170 aa), JY500_RS15095 (WP_172197759.1, 123 aa), JY500_RS21325 (WP_206254534.1, 157 aa), JY500_RS21365 (WP_172202279.1, 146 aa), JY500_RS22355 (WP_216661872.1, 123 aa)
- ComE, Type II secretion system/DNA uptake membrane channel ComE/HofQ (COG4796): JY500_RS20305 (WP_206254390.1, 709 aa), JY500_RS21330 (WP_172202286.1, 676 aa)
- PulJ, Type II secretion system protein PulJ/XcpW (COG4795): JY500_RS13950 (WP_206253295.1, 148 aa), JY500_RS15100 (WP_246479644.1, 209 aa)
- PilO, Type II secretion system/type IV pilus alignment protein PilO (COG3167): JY500_RS20315 (WP_206256556.1, 224 aa)
- FimV, Type IV pilus assembly protein FimV (COG3170): JY500_RS04655 (WP_206255209.1, 719 aa), JY500_RS12970 (WP_206252970.1, 956 aa), JY500_RS20400 (WP_206254400.1, 2169 aa)
- PilE, Type IV pilus minor pilin/pseudopilin PilE (COG4968): JY500_RS04725 (WP_206255215.1, 178 aa), JY500_RS22340 (WP_206253380.1, 146 aa)
- PilF, Type IV pilus assembly pilotin PilF, contains TPR repeats (COG3063): JY500_RS04130 (WP_206255149.1, 922 aa), JY500_RS07690 (WP_206255844.1, 384 aa), JY500_RS15605 (WP_246479649.1, 264 aa), JY500_RS17000 (WP_206253915.1, 938 aa)
- PilJ, PilJ domain of type IV pilus chemoreceptor PilJ (COG6004): JY500_RS16355 (WP_206253831.1, 269 aa), JY500_RS20185 (WP_206254369.1, 476 aa), JY500_RS20405 (WP_172202446.1, 717 aa)
- PilT, Type IV pilus retraction ATPase PilT/PilU (COG2805): JY500_RS02125 (WP_172201337.1, 347 aa), JY500_RS02215 (WP_172201306.1, 378 aa)
- PilW, Type IV pilus minor pilin/pseudopilin PilW (COG4966): JY500_RS14175 (WP_206256494.1, 292 aa)
- PilX, Type IV pilus assembly protein PilX (COG4726): JY500_RS14170 (WP_206253385.1, 194 aa)
- PilY1, Type IV pilus tip-associated adhesin PilY1 (COG3419): JY500_RS14160 (WP_206253381.1, 511 aa), JY500_RS14165 (WP_206253383.1, 523 aa)
Not found in this genome: EpsS (COG6003), FimT (COG4970), GspS (COG6002), PilA (COG4969), PilV (COG4967), PilX2 (COG6006), PilY2 (COG6005)
